One subsystem of Acinetobacter_bereziniae_strain_XH901_SEED_model (emmamglass/reconstructor), a genome-scale metabolic model of Acinetobacter bereziniae: 3 reactions and 6 genes.
The model file names no subsystems; reactions are grouped by the subsystem or pathway that their identifiers have in BiGG, VMH, KEGG or MetaCyc, so a group may be only a fragment of its pathway.

1. choloyl-CoA hydrolase, EC 3.1.2.27
   H2O + Choloyl-CoA ⇌ CoA + 2 H+ + Cholate  (cytosol_0)
   Genes: fig|106648.24.peg.2238

2. 3alpha 7alpha 12alpha 24 tetrahydroxy 5beta cholestanoyl CoA NAD plus oxidoreductase, EC 1.1.1.35
   NAD + 3alpha,7alpha,12alpha,24-Tetrahydroxy-5beta-cholestanoyl-CoA ⇌ NADH + H+ + 3alpha,7alpha,12alpha-Trihydroxy-5beta-24-oxocholestanoyl-CoA  (cytosol_0)
   Genes: fig|106648.24.peg.2627 or fig|106648.24.peg.3703 or fig|106648.24.peg.2207 or fig|106648.24.peg.4033 or fig|106648.24.peg.1122

3. 3alpha 7alpha 24 trihydroxy 5beta cholestanoyl CoA NAD plus oxidoreductase, EC 1.1.1.35
   NAD + 3alpha,7alpha,24-Trihydroxy-5beta-cholestanoyl-CoA ⇌ NADH + H+ + 3alpha,7alpha-Dihydroxy-5beta-24-oxocholestanoyl-CoA  (cytosol_0)
   Genes: fig|106648.24.peg.2627 or fig|106648.24.peg.1122 or fig|106648.24.peg.3703 or fig|106648.24.peg.2207 or fig|106648.24.peg.4033

Genes: fig|106648.24.peg.2238, fig|106648.24.peg.2627, fig|106648.24.peg.3703, fig|106648.24.peg.2207, fig|106648.24.peg.4033, fig|106648.24.peg.1122

Subsystem: Primary bile acid biosynthesis